NAD Metabolism in Mariniblastus fucicola FC18
Subsystem of EMBL GEMs Mariniblastus fucicola FC18, a genome-scale metabolic model of Mariniblastus fucicola FC18. It holds 5 reactions and 2 genes.
The model file names no subsystems; reactions are grouped by the subsystem or pathway that their identifiers have in BiGG, VMH, KEGG or MetaCyc, so a group may be only a fragment of its pathway.

- H2O + NMN → Phosphate + N Ribosylnicotinamide C11H15N2O5 in the cytosol. Nicotinamide ribonucleotide phosphohydrolase (EC 3.1.3.5), encoded by WP_075084518.1.
- Phosphate + N Ribosylnicotinamide C11H15N2O5 ⇌ H+ + Nicotinamide + Alpha-D-Ribose 1-phosphate in the cytosol. Purine nucleoside phosphorylase (EC 2.4.2.1), encoded by WP_075082440.1.
- H+ + Nicotinate + Alpha-D-Ribose 1-phosphate → Phosphate + Nicotinate D-ribonucleoside in the cytosol. Nucleotide phosphatase (EC 2.4.2.1), encoded by WP_075082440.1.
- ATP + Nicotinate D-ribonucleoside → ADP + H+ + Nicotinate D-ribonucleotide in the cytosol. Nicotinate D-ribonucleotide synthase (ATP) (EC 2.7.1.173), no gene assigned.
- H2O + Nicotinate D-ribonucleotide → Phosphate + Nicotinate D-ribonucleoside in the cytosol. 5'-nucleotidase (EC 3.1.3.5), encoded by WP_075084518.1.

Genes: WP_075084518.1, WP_075082440.1